Folate metabolism in Clostridium saccharolyticum WM1
Subsystem of AGORA2 Clostridium saccharolyticum WM1, a genome-scale metabolic model of Clostridium saccharolyticum WM1, version 2.01. It holds 14 reactions and 15 genes.

reaction | equation | compartment | EC | gene rule | PMID
4-amino-4-deoxychorismate synthase | chorismate + L-glutamine → 4-amino-4-deoxychorismate + L-glutamate | cytosol | 2.6.1.85 | CLOSA_RS18230 | -
dihydrofolate synthase | ATP + Dihydropteroate + L-glutamate → ADP + 7,8-Dihydrofolate + proton + hydrogenphosphate | cytosol | 6.3.2.12 | (CLOSA_RS07895 or CLOSA_RS05840) and (CLOSA_RS07895 or CLOSA_RS05840) | -
dihydrofolate reductase | 7,8-Dihydrofolate + Nicotinamide adenine dinucleotide phosphate ⇌ Folate + Nicotinamide adenine dinucleotide phosphate - reduced | cytosol | 1.5.1.3 | CLOSA_RS19795 or CLOSA_RS14715 | -
Dihydrofolate Reductase | 7,8-Dihydrofolate + proton + Nicotinamide adenine dinucleotide phosphate - reduced ⇌ Nicotinamide adenine dinucleotide phosphate + 5,6,7,8-Tetrahydrofolate | cytosol | 1.5.1.3 | CLOSA_RS14715 or CLOSA_RS19795 | -
TetrahydrofolateL-glutamate gamma-ligase (ADP-forming) | ATP + L-glutamate + 5,6,7,8-Tetrahydrofolate → ADP + proton + hydrogenphosphate + Tetrahydrofolyl-[Glu](2) | cytosol | 6.3.2.17 | (CLOSA_RS05840 or CLOSA_RS07895) and (CLOSA_RS05840 or CLOSA_RS07895) | -
Formate-Tetrahydrofolate Ligase | ATP + Formate + 5,6,7,8-Tetrahydrofolate → 10-Formyltetrahydrofolate + ADP + hydrogenphosphate | cytosol | 6.3.2.17 | CLOSA_RS10750 or CLOSA_RS05815 | -
Folylpolyglutamate Synthetase (10Fthf) | 10-Formyltetrahydrofolate + ATP + 4 L-glutamate → 10-formyltetrahydrofolate-[Glu](5) + ADP + 3 Water + proton + hydrogenphosphate | cytosol | 6.3.2.17 | (CLOSA_RS07895 or CLOSA_RS05840) and (CLOSA_RS05840 or CLOSA_RS07895) | -
Methenyltetrahydrofolate Cyclohydrolase | Water + 5,10-Methenyltetrahydrofolate ⇌ 10-Formyltetrahydrofolate + proton | cytosol | 3.5.4.9 | (CLOSA_RS05815 or CLOSA_RS10750) or ((CLOSA_RS05820 or CLOSA_RS16385) and (CLOSA_RS16385 or CLOSA_RS05820)) | -
alkaline phosphatase (Dihydroneopterin) | 7,8-dihydroneopterin 3-triphosphate(4-) + 3 Water → Dihydroneopterin + 2 proton + 3 hydrogenphosphate | cytosol | 3.1.3.1 | CLOSA_RS12325 | -
Meso-diaminopimelate D-dehydrogenase | meso-2,6-Diaminoheptanedioate + Water + Nicotinamide adenine dinucleotide phosphate ⇌ proton + L-2-Amino-6-oxopimelate + Nicotinamide adenine dinucleotide phosphate - reduced + Ammonium | cytosol | 1.4.1.16 | CLOSA_RS00665 | -
Formiminotetrahydrofolate Cyclodeaminase (Ec 4.3.1.4) | 5-Formiminotetrahydrofolate + 2 proton ⇌ 5,10-Methenyltetrahydrofolate + Ammonium | cytosol | 3.2.1.18 | CLOSA_RS16390 or CLOSA_RS05825 | -
Methylenetetrahydrofolate Dehydrogenase (NADP) | 5,10-Methylenetetrahydrofolate + Nicotinamide adenine dinucleotide phosphate ⇌ 5,10-Methenyltetrahydrofolate + Nicotinamide adenine dinucleotide phosphate - reduced | cytosol | 1.5.1.5 | (CLOSA_RS16385 or CLOSA_RS05820) and (CLOSA_RS05820 or CLOSA_RS16385) | -
5-Formethyltetrahydrofolate Cyclo-Ligase | 5-formyltetrahydrofolate(2-) + ATP → ADP + 5,10-Methenyltetrahydrofolate + hydrogenphosphate | cytosol | 6.3.3.2 | CLOSA_RS10405 | -
methylenetetrahydrofolate reductase NADPH2 | 5-Methyltetrahydrofolate + Nicotinamide adenine dinucleotide phosphate ⇌ 2 proton + 5,10-Methylenetetrahydrofolate + Nicotinamide adenine dinucleotide phosphate - reduced | cytosol | 1.5.1.20 | CLOSA_RS12385 | -

Genes: CLOSA_RS18230, CLOSA_RS12325, CLOSA_RS00665, CLOSA_RS19795, CLOSA_RS14715, CLOSA_RS07895, CLOSA_RS05840, CLOSA_RS16390, CLOSA_RS05825, CLOSA_RS10405, CLOSA_RS10750, CLOSA_RS05815, CLOSA_RS12385, CLOSA_RS05820, CLOSA_RS16385